Type V secretion system in Frateuria aurantia DSM 6220

Genome GCF_000242255.2 (Gammaproteobacteria); 3 of 4 orthologous groups present.

- TamB, Autotransporter translocation and assembly protein TamB (COG2911): FRAAU_RS13635 (WP_014404101.1, 1269 aa)
- Hia, Type Vc autotransporter adhesin, Ata/Hia family (COG5295): FRAAU_RS17185 (WP_245546441.1, 1515 aa)
- EstA, Secreted esterase EstA, contains T5SS autotransporter beta-barrel domain (COG5571): FRAAU_RS00805 (WP_014401665.1, 606 aa)
Not found in this genome: FhaC (COG2831)
